Glycerol degradation via glycerol kinase pathway in Marinobacterium aestuarii

Class: Polyol metabolism. Proteins placed by automatic annotation (unreviewed entries).

Sub-pathway: sn-glycerol 3-phosphate from glycerol
Step 1 of 1: glycerol kinase (EC 2.7.1.30). Genes: glpK (A8C75_06990, A0A1A9EWS1)
  glycerol + ATP = sn-glycerol 3-phosphate + ADP + H(+) [RHEA:21644]
